EMBL GEMs Oceanobacillus sojae SK 2: Cell Envelope Biosynthesis
Organism: Oceanobacillus sojae SK 2
109 reactions and 38 genes.
The model file names no subsystems; reactions are grouped by the subsystem or pathway that their identifiers have in BiGG, VMH, KEGG or MetaCyc, so a group may be only a fragment of its pathway.

reaction | equation | compartment | EC | gene rule | PMID
3OAR40: 3-oxoacyl-[acyl-carrier-protein] reductase (n-C4:0) | Acetoacetyl-ACP + H+ + NADPH <-> (3R)-3-Hydroxyacyl-[acyl-carrier protein] + NADP+ | cytosol | 1.1.1.100 | WP_077601724.1 or WP_077603508.1 or WP_077604156.1 | -
3HAD40: 3-hydroxyacyl-[acyl-carrier-protein] dehydratase (n-C4:0) | (3R)-3-Hydroxyacyl-[acyl-carrier protein] -> But-2-enoyl-[acyl-carrier protein] + H2O | cytosol | 4.2.1.58 | - | -
EAR40x: Enoyl-[acyl-carrier-protein] reductase (NADH) (n-C4:0) | But-2-enoyl-[acyl-carrier protein] + H+ + NADH -> Butyryl-ACP (n-C4:0ACP) + NAD+ | cytosol | 2.3.1.- | WP_077601040.1 | -
3OAS60: 3-oxoacyl-[acyl-carrier-protein] synthase (n-C6:0) | Butyryl-ACP (n-C4:0ACP) + H+ + Malonyl-[acyl-carrier protein] -> 3-Oxohexanoyl-[acyl-carrier protein] + Acyl carrier protein + CO2 | cytosol | 2.3.1.86 | WP_077603540.1 or WP_077604766.1 | -
3OAR60: 3-oxoacyl-[acyl-carrier-protein] reductase (n-C6:0) | 3-Oxohexanoyl-[acyl-carrier protein] + H+ + NADPH <-> (R)-3-Hydroxyhexanoyl-[acyl-carrier protein] + NADP+ | cytosol | 2.3.1.86 | WP_077601724.1 or WP_077603508.1 or WP_077604156.1 | -
3HAD60: 3-hydroxyacyl-[acyl-carrier-protein] dehydratase (n-C6:0) | (R)-3-Hydroxyhexanoyl-[acyl-carrier protein] -> H2O + Trans-Hex-2-enoyl-[acyl-carrier protein] | cytosol | 4.2.1.59 | - | -
EAR60x: Enoyl-[acyl-carrier-protein] reductase (NADH) (n-C6:0) | H+ + NADH + Trans-Hex-2-enoyl-[acyl-carrier protein] -> Hexanoyl-ACP (n-C6:0ACP) + NAD+ | cytosol | 2.3.1.- | WP_077601040.1 | -
3OAS80: 3-oxoacyl-[acyl-carrier-protein] synthase (n-C8:0) | H+ + Hexanoyl-ACP (n-C6:0ACP) + Malonyl-[acyl-carrier protein] -> 3-Oxooctanoyl-[acyl-carrier protein] + Acyl carrier protein + CO2 | cytosol | 2.3.1.86 | WP_077603540.1 or WP_077604766.1 | -
3OAR80: 3-oxoacyl-[acyl-carrier-protein] reductase (n-C8:0) | 3-Oxooctanoyl-[acyl-carrier protein] + H+ + NADPH <-> (R)-3-Hydroxyoctanoyl-[acyl-carrier protein] + NADP+ | cytosol | 2.3.1.86 | WP_077601724.1 or WP_077603508.1 or WP_077604156.1 | -
3HAD80: 3-hydroxyacyl-[acyl-carrier-protein] dehydratase (n-C8:0) | (R)-3-Hydroxyoctanoyl-[acyl-carrier protein] -> H2O + Trans-Oct-2-enoyl-[acyl-carrier protein] | cytosol | 4.2.1.59 | - | -
EAR80x: Enoyl-[acyl-carrier-protein] reductase (NADH) (n-C8:0) | H+ + NADH + Trans-Oct-2-enoyl-[acyl-carrier protein] -> NAD+ + Octanoyl-ACP (n-C8:0ACP) | cytosol | 2.3.1.- | WP_077601040.1 | -
3OAS100: 3-oxoacyl-[acyl-carrier-protein] synthase (n-C10:0) | H+ + Malonyl-[acyl-carrier protein] + Octanoyl-ACP (n-C8:0ACP) -> 3-Oxodecanoyl-[acyl-carrier protein] + Acyl carrier protein + CO2 | cytosol | 2.3.1.86 | WP_077603540.1 or WP_077604766.1 | -
3OAR100: 3-oxoacyl-[acyl-carrier-protein] reductase (n-C10:0) | 3-Oxodecanoyl-[acyl-carrier protein] + H+ + NADPH <-> (R)-3-Hydroxydecanoyl-[acyl-carrier protein] + NADP+ | cytosol | 2.3.1.86 | WP_077601724.1 or WP_077603508.1 or WP_077604156.1 | -
3HAD100: 3-hydroxyacyl-[acyl-carrier-protein] dehydratase (n-C10:0) | (R)-3-Hydroxydecanoyl-[acyl-carrier protein] -> H2O + Trans-Dec-2-enoyl-[acyl-carrier protein] | cytosol | 4.2.1.59 | - | -
EAR100x: Enoyl-[acyl-carrier-protein] reductase (NADH) (n-C10:0) | H+ + NADH + Trans-Dec-2-enoyl-[acyl-carrier protein] -> Decanoyl-ACP (n-C10:0ACP) + NAD+ | cytosol | 2.3.1.- | WP_077601040.1 | -
3OAS120: 3-oxoacyl-[acyl-carrier-protein] synthase (n-C12:0) | Decanoyl-ACP (n-C10:0ACP) + H+ + Malonyl-[acyl-carrier protein] -> 3-Oxododecanoyl-[acyl-carrier protein] + Acyl carrier protein + CO2 | cytosol | 2.3.1.86 | WP_077603540.1 or WP_077604766.1 | -
3OAR120: 3-oxoacyl-[acyl-carrier-protein] reductase (n-C12:0) | 3-Oxododecanoyl-[acyl-carrier protein] + H+ + NADPH <-> (R)-3-Hydroxydodecanoyl-[acyl-carrier protein] + NADP+ | cytosol | 2.3.1.86 | WP_077601724.1 or WP_077603508.1 or WP_077604156.1 | -
3HAD120: 3-hydroxyacyl-[acyl-carrier-protein] dehydratase (n-C12:0) | (R)-3-Hydroxydodecanoyl-[acyl-carrier protein] -> H2O + Trans-Dodec-2-enoyl-[acyl-carrier protein] | cytosol | 4.2.1.59 | - | -
EAR120x: Enoyl-[acyl-carrier-protein] reductase (NADH) (n-C12:0) | H+ + NADH + Trans-Dodec-2-enoyl-[acyl-carrier protein] -> Dodecanoyl-ACP (n-C12:0ACP) + NAD+ | cytosol | 2.3.1.- | WP_077601040.1 | -
3OAS140: 3-oxoacyl-[acyl-carrier-protein] synthase (n-C14:0) | Dodecanoyl-ACP (n-C12:0ACP) + H+ + Malonyl-[acyl-carrier protein] -> 3-Oxotetradecanoyl-[acyl-carrier protein] + Acyl carrier protein + CO2 | cytosol | 2.3.1.86 | WP_077603540.1 or WP_077604766.1 | -
3OAR140: 3-oxoacyl-[acyl-carrier-protein] reductase (n-C14:0) | 3-Oxotetradecanoyl-[acyl-carrier protein] + H+ + NADPH <-> (R)-3-Hydroxytetradecanoyl-[acyl-carrier protein] + NADP+ | cytosol | 2.3.1.86 | WP_077601724.1 or WP_077603508.1 or WP_077604156.1 | -
3HAD140: 3-hydroxyacyl-[acyl-carrier-protein] dehydratase (n-C14:0) | (R)-3-Hydroxytetradecanoyl-[acyl-carrier protein] -> H2O + Trans-Tetradec-2-enoyl-[acyl-carrier protein] | cytosol | 4.2.1.59 | - | -
EAR140x: Enoyl-[acyl-carrier-protein] reductase (NADH) (n-C14:0) | H+ + NADH + Trans-Tetradec-2-enoyl-[acyl-carrier protein] -> Myristoyl-ACP (n-C14:0ACP) + NAD+ | cytosol | 2.3.1.- | WP_077601040.1 | -
3OAS160: 3-oxoacyl-[acyl-carrier-protein] synthase (n-C16:0) | H+ + Malonyl-[acyl-carrier protein] + Myristoyl-ACP (n-C14:0ACP) -> 3-Oxohexadecanoyl-[acyl-carrier protein] + Acyl carrier protein + CO2 | cytosol | 2.3.1.86 | WP_077603540.1 or WP_077604766.1 | -
3OAR160: 3-oxoacyl-[acyl-carrier-protein] reductase (n-C16:0) | 3-Oxohexadecanoyl-[acyl-carrier protein] + H+ + NADPH <-> R-3-hydroxypalmitoyl-[acyl-carrier protein] + NADP+ | cytosol | 2.3.1.86 | WP_077601724.1 or WP_077603508.1 or WP_077604156.1 | -
3HAD160: 3-hydroxyacyl-[acyl-carrier-protein] dehydratase (n-C16:0) | R-3-hydroxypalmitoyl-[acyl-carrier protein] -> H2O + Trans-Hexadec-2-enoyl-[acyl-carrier protein] | cytosol | 4.2.1.59 | - | -
EAR160x: Enoyl-[acyl-carrier-protein] reductase (NADH) (n-C16:0) | H+ + NADH + Trans-Hexadec-2-enoyl-[acyl-carrier protein] -> NAD+ + Palmitoyl-ACP (n-C16:0ACP) | cytosol | 1.3.1.9 | WP_077601040.1 | -
3OAS180: 3-oxoacyl-[acyl-carrier-protein] synthase (n-C18:0) | H+ + Malonyl-[acyl-carrier protein] + Palmitoyl-ACP (n-C16:0ACP) -> 3-Oxooctadecanoyl-[acyl-carrier protein] + Acyl carrier protein + CO2 | cytosol | 2.3.1.41 | WP_077603540.1 or WP_077604766.1 | -
3OAR180: 3-oxoacyl-[acyl-carrier-protein] reductase (n-C18:0) | 3-Oxooctadecanoyl-[acyl-carrier protein] + H+ + NADPH <-> (R)-3-Hydroxyoctadecanoyl-[acyl-carrier protein] + NADP+ | cytosol | 1.1.1.100 | WP_077601724.1 or WP_077603508.1 or WP_077604156.1 | -
3HAD180: 3-hydroxyacyl-[acyl-carrier-protein] dehydratase (n-C18:0) | (R)-3-Hydroxyoctadecanoyl-[acyl-carrier protein] -> H2O + Trans-octadec-2-enoyl-[acyl-carrier protein] | cytosol | 4.2.1.61 | - | -
EAR180x: Enoyl-[acyl-carrier-protein] reductase (NADH) (n-C18:0) | H+ + NADH + Trans-octadec-2-enoyl-[acyl-carrier protein] -> NAD+ + Octadecanoyl-ACP (n-C18:0ACP) | cytosol | 1.3.1.9 | WP_077601040.1 | -
AACPS1: Acyl-[acyl-carrier-protein] synthetase (n-C14:0) | Acyl carrier protein + ATP + Tetradecanoate (n-C14:0) -> AMP + Myristoyl-ACP (n-C14:0ACP) + Diphosphate | cytosol | 6.2.1.20 | - | -
AACPS5: Acyl-[acyl-carrier-protein] synthetase  (n-C18:1) | Acyl carrier protein + ATP + Octadecenoate (n-C18:1) -> AMP + Cis-octadec-11-enoyl-[acyl-carrier protein] (n-C18:1) + Diphosphate | cytosol | - | - | -
AACPS7: Acyl-[acyl-carrier-protein] synthetase  (n-C12:0) | Acyl carrier protein + ATP + Dodecanoate (n-C12:0) -> AMP + Dodecanoyl-ACP (n-C12:0ACP) + Diphosphate | cytosol | 6.2.1. | - | -
T2DECAI: Trans-2-decenoyl-ACP isomerase | Trans-Dec-2-enoyl-[acyl-carrier protein] <-> Cis-dec-3-enoyl-[acyl-carrier protein] (n-C10:1) | cytosol | - | - | -
3OAS121: 3-oxoacyl-[acyl-carrier-protein] synthase (n-C12:1) | Cis-dec-3-enoyl-[acyl-carrier protein] (n-C10:1) + H+ + Malonyl-[acyl-carrier protein] -> 3-oxo-cis-dodec-5-enoyl-[acyl-carrier protein] + Acyl carrier protein + CO2 | cytosol | 2.3.1.41 | WP_077603540.1 | -
3OAR121: 3-oxoacyl-[acyl-carrier-protein] reductase (n-C12:1) | 3-oxo-cis-dodec-5-enoyl-[acyl-carrier protein] + H+ + NADPH -> (R)-3-hydroxy-cis-dodec-5-enoyl-[acyl-carrier protein] + NADP+ | cytosol | 1.1.1.100 | WP_077601724.1 or WP_077603508.1 or WP_077604156.1 | -
3HAD121: 3-hydroxyacyl-[acyl-carrier-protein] dehydratase (n-C12:1) | (R)-3-hydroxy-cis-dodec-5-enoyl-[acyl-carrier protein] -> H2O + Trans-3-cis-5-dodecenoyl-[acyl-carrier protein] | cytosol | 4.2.1.61 | - | -
EAR121x: Enoyl-[acyl-carrier-protein] reductase (NADH) (n-C12:1) | H+ + NADH + Trans-3-cis-5-dodecenoyl-[acyl-carrier protein] -> Cis-dodec-5-enoyl-[acyl-carrier protein] (n-C12:1) + NAD+ | cytosol | 1.3.1.9 | WP_077601040.1 | -
3OAS141: 3-oxoacyl-[acyl-carrier-protein] synthase (n-C14:1) | Cis-dodec-5-enoyl-[acyl-carrier protein] (n-C12:1) + H+ + Malonyl-[acyl-carrier protein] -> 3-oxo-cis-myristol-7-eoyl-[acyl-carrier protein] + Acyl carrier protein + CO2 | cytosol | 2.3.1.41 | WP_077603540.1 | -
3OAR141: 3-oxoacyl-[acyl-carrier-protein] reductase (n-C14:1) | 3-oxo-cis-myristol-7-eoyl-[acyl-carrier protein] + H+ + NADPH -> (R)-3-hydroxy-cis-myristol-7-eoyl-[acyl-carrier protein] + NADP+ | cytosol | 1.1.1.100 | WP_077601724.1 or WP_077603508.1 or WP_077604156.1 | -
3HAD141: 3-hydroxyacyl-[acyl-carrier-protein] dehydratase (n-C14:1) | (R)-3-hydroxy-cis-myristol-7-eoyl-[acyl-carrier protein] -> H2O + Trans-3-cis-7-myristoleoyl-[acyl-carrier protein] | cytosol | 4.2.1.61 | - | -
EAR141x: Enoyl-[acyl-carrier-protein] reductase (NADH) (n-C14:1) | H+ + NADH + Trans-3-cis-7-myristoleoyl-[acyl-carrier protein] -> NAD+ + Cis-tetradec-7-enoyl-[acyl-carrier protein] (n-C14:1) | cytosol | 1.3.1.9 | WP_077601040.1 | -
3OAS161: 3-oxoacyl-[acyl-carrier-protein] synthase (n-C16:1) | H+ + Malonyl-[acyl-carrier protein] + Cis-tetradec-7-enoyl-[acyl-carrier protein] (n-C14:1) -> 3-oxo-cis-palm-9-eoyl-[acyl-carrier protein] + Acyl carrier protein + CO2 | cytosol | 2.3.1.41 | WP_077603540.1 | -
3OAR161: 3-oxoacyl-[acyl-carrier-protein] reductase (n-C16:1) | 3-oxo-cis-palm-9-eoyl-[acyl-carrier protein] + H+ + NADPH -> (R)-3-hydroxy-cis-palm-9-eoyl-[acyl-carrier protein] + NADP+ | cytosol | 1.1.1.100 | WP_077601724.1 or WP_077603508.1 or WP_077604156.1 | -
3HAD161: 3-hydroxyacyl-[acyl-carrier-protein] dehydratase (n-C16:1) | (R)-3-hydroxy-cis-palm-9-eoyl-[acyl-carrier protein] -> H2O + Trans-3-cis-9-palmitoleoyl-[acyl-carrier protein] | cytosol | 4.2.1.61 | - | -
EAR161x: Enoyl-[acyl-carrier-protein] reductase (NADH) (n-C16:1) | H+ + NADH + Trans-3-cis-9-palmitoleoyl-[acyl-carrier protein] -> Cis-hexadec-9-enoyl-[acyl-carrier protein] (n-C16:1) + NAD+ | cytosol | 1.3.1.9 | WP_077601040.1 | -
3OAS181: 3-oxoacyl-[acyl-carrier-protein] synthase (n-C18:1) | H+ + Cis-hexadec-9-enoyl-[acyl-carrier protein] (n-C16:1) + Malonyl-[acyl-carrier protein] -> 3-oxo-cis-vacc-11-enoyl-[acyl-carrier protein] + Acyl carrier protein + CO2 | cytosol | 2.3.1.179 | WP_077603540.1 or WP_077604766.1 | -
3OAR181: 3-oxoacyl-[acyl-carrier-protein] reductase (n-C18:1) | 3-oxo-cis-vacc-11-enoyl-[acyl-carrier protein] + H+ + NADPH -> (R)-3-hydroxy-cis-vacc-11-enoyl-[acyl-carrier protein] + NADP+ | cytosol | 1.1.1.100 | WP_077601724.1 or WP_077603508.1 or WP_077604156.1 | -
3HAD181: 3-hydroxyacyl-[acyl-carrier-protein] dehydratase (n-C18:1) | (R)-3-hydroxy-cis-vacc-11-enoyl-[acyl-carrier protein] -> H2O + Trans-3-cis-11-vacceoyl-[acyl-carrier protein] | cytosol | 4.2.1.61 | - | -
EAR181x: Enoyl-[acyl-carrier-protein] reductase (NADH) (n-C18:1) | H+ + NADH + Trans-3-cis-11-vacceoyl-[acyl-carrier protein] -> NAD+ + Cis-octadec-11-enoyl-[acyl-carrier protein] (n-C18:1) | cytosol | 1.3.1.9 | WP_077601040.1 | -
ALAALAr: D-alanine-D-alanine ligase (reversible) | 2 D-Alanine + ATP <-> ADP + D-Alanyl-D-alanine + H+ + Phosphate | cytosol | 6.3.2.4 | WP_077603280.1 | -
UGMDDS: UDP-N-acetylmuramoyl-L-alanyl-D-glutamyl-meso-2,6-diaminopimeloyl-D-alanyl-D-alanine synthetase | D-Alanyl-D-alanine + ATP + UDP-N-acetylmuramoyl-L-alanyl-D-gamma-glutamyl-meso-2,6-diaminopimelate -> ADP + H+ + Phosphate + UDP-N-acetylmuramoyl-L-alanyl-D-glutamyl-meso-2,6-diaminopimeloyl-D-alanyl-D-alanine | cytosol | 6.3.2.10 | WP_077601084.1 | -
PAPPT3: Phospho-N-acetylmuramoyl-pentapeptide-transferase (meso-2,6-diaminopimelate) | Undecaprenyl phosphate + UDP-N-acetylmuramoyl-L-alanyl-D-glutamyl-meso-2,6-diaminopimeloyl-D-alanyl-D-alanine -> Undecaprenyl-diphospho-N-acetylmuramoyl-L-alanyl-D-glutamyl-meso-2,6-diaminopimeloyl-D-alanyl-D-alanine + UMP | cytosol | 2.7.8.13 | WP_077601085.1 | -
UAGPT3: UDP-N-acetylglucosamine-N-acetylmuramyl-(pentapeptide)pyrophosphoryl-undecaprenol N-acetylglucosamine transferase | UDP-N-acetyl-D-glucosamine + Undecaprenyl-diphospho-N-acetylmuramoyl-L-alanyl-D-glutamyl-meso-2,6-diaminopimeloyl-D-alanyl-D-alanine -> H+ + Undecaprenyl-diphospho-N-acetylmuramoyl-(N-acetylglucosamine)-L-ala-D-glu-meso-2,6-diaminopimeloyl-D-ala-D-ala + UDP | cytosol | 2.4.1.227 | WP_077603360.1 | -
ETHAAL: Ethanolamine ammonia-lyase | Ethanolamine -> Acetaldehyde + Ammonium | cytosol | 4.3.1.7 | WP_077604705.1 and WP_077604706.1 | -
FACOAL100t2pp: Fatty-acid-CoA ligase (decanoate transport via vectoral Co-A coupling) | ATP [cytosol] + CoA [cytosol] + Decanoate (n-C10:0) [periplasm] + H+ [periplasm] -> AMP [cytosol] + Decanoyl-CoA (n-C10:0CoA) [cytosol] + H+ [cytosol] + Diphosphate [cytosol] | several | - | WP_077601832.1 or WP_077604765.1 | -
FACOAL120t2pp: Fatty-acid-CoA ligase (dodecanoate transport via vectoral Co-A coupling) | ATP [cytosol] + CoA [cytosol] + Dodecanoate (n-C12:0) [periplasm] + H+ [periplasm] -> AMP [cytosol] + Dodecanoyl-CoA (n-C12:0CoA) [cytosol] + H+ [cytosol] + Diphosphate [cytosol] | several | - | WP_077601832.1 or WP_077604765.1 | -
FACOAL140t2pp: Fatty-acid-CoA ligase (tetradecanoate transport via vectoral Co-A coupling) | ATP [cytosol] + CoA [cytosol] + H+ [periplasm] + Tetradecanoate (n-C14:0) [periplasm] -> AMP [cytosol] + H+ [cytosol] + Diphosphate [cytosol] + Tetradecanoyl-CoA (n-C14:0CoA) [cytosol] | several | - | WP_077601832.1 or WP_077604765.1 | -
FACOAE140: Fatty-acid-CoA thioesterase (tetradecanoate) | H2O + Tetradecanoyl-CoA (n-C14:0CoA) -> CoA + H+ + Tetradecanoate (n-C14:0) | cytosol | 3.1.2.2 | WP_077602330.1 | -
FACOAL141t2pp: Fatty-acid-CoA ligase (tetradecenoate transport via vectoral Co-A coupling) | ATP [cytosol] + CoA [cytosol] + H+ [periplasm] + Tetradecenoate (n-C14:1) [periplasm] -> AMP [cytosol] + H+ [cytosol] + Diphosphate [cytosol] + Tetradecenoyl-CoA (n-C14:1CoA) [cytosol] | several | - | WP_077601832.1 or WP_077604765.1 | -
FACOAL160t2pp: Fatty-acid-CoA ligase (hexadecanoate transport via vectoral Co-A coupling) | ATP [cytosol] + CoA [cytosol] + H+ [periplasm] + Hexadecanoate (n-C16:0) [periplasm] -> AMP [cytosol] + H+ [cytosol] + Palmitoyl-CoA (n-C16:0CoA) [cytosol] + Diphosphate [cytosol] | several | - | WP_077601832.1 or WP_077604765.1 | -
FACOAE160: Fatty-acid-CoA thioesterase (hexadecanoate) | H2O + Palmitoyl-CoA (n-C16:0CoA) -> CoA + H+ + Hexadecanoate (n-C16:0) | cytosol | 3.1.2.22 | WP_077602330.1 | -
FACOAL161t2pp: Fatty-acid-CoA ligase (hexadecenoate transport via vectoral Co-A coupling) | ATP [cytosol] + CoA [cytosol] + H+ [periplasm] + Hexadecenoate (n-C16:1) [periplasm] -> AMP [cytosol] + H+ [cytosol] + Hexadecenoyl-CoA (n-C16:1CoA) [cytosol] + Diphosphate [cytosol] | several | - | WP_077601832.1 or WP_077604765.1 | -
FACOAE161: Fatty-acid-CoA thioesterase (hexadecenoate) | H2O + Hexadecenoyl-CoA (n-C16:1CoA) -> CoA + H+ + Hexadecenoate (n-C16:1) | cytosol | - | WP_077602330.1 | -
FACOAL180t2pp: Fatty-acid-CoA ligase (octadecanoate transport via vectoral Co-A coupling) | ATP [cytosol] + CoA [cytosol] + H+ [periplasm] + Octadecanoate (n-C18:0) [periplasm] -> AMP [cytosol] + H+ [cytosol] + Diphosphate [cytosol] + Stearoyl-CoA (n-C18:0CoA) [cytosol] | several | - | WP_077601832.1 or WP_077604765.1 | -
FACOAE180: Fatty-acid-CoA thioesterase (octadecanoate) | H2O + Stearoyl-CoA (n-C18:0CoA) -> CoA + H+ + Octadecanoate (n-C18:0) | cytosol | 3.1.2.2 | - | -
FACOAL181t2pp: Fatty-acid-CoA ligase (octadecenoate transport via vectoral Co-A coupling) | ATP [cytosol] + CoA [cytosol] + H+ [periplasm] + Octadecenoate (n-C18:1) [periplasm] -> AMP [cytosol] + H+ [cytosol] + Octadecenoyl-CoA (n-C18:1CoA) [cytosol] + Diphosphate [cytosol] | several | - | WP_077601832.1 or WP_077604765.1 | -
FACOAL60t2pp: Fatty-acid-CoA ligase (hexanoate transport via vectoral Co-A coupling) | ATP [cytosol] + CoA [cytosol] + H+ [periplasm] + Hexanoate (n-C6:0) [periplasm] -> AMP [cytosol] + H+ [cytosol] + Hexanoyl-CoA (n-C6:0CoA) [cytosol] + Diphosphate [cytosol] | several | - | WP_077601832.1 or WP_077604765.1 | -
FACOAL80t2pp: Fatty-acid-CoA ligase (octanoate transport via vectoral Co-A coupling) | ATP [cytosol] + CoA [cytosol] + H+ [periplasm] + Octanoate (n-C8:0) [periplasm] -> AMP [cytosol] + H+ [cytosol] + Octanoyl-CoA (n-C8:0CoA) [cytosol] + Diphosphate [cytosol] | several | - | WP_077601832.1 or WP_077604765.1 | -
G1PACT: Glucosamine-1-phosphate N-acetyltransferase | Acetyl-CoA + D-Glucosamine 1-phosphate -> N-Acetyl-D-glucosamine 1-phosphate + CoA + H+ | cytosol | 2.3.1.157 | WP_077602848.1 or WP_077604200.1 | -
UAGDP: UDP-N-acetylglucosamine diphosphorylase | N-Acetyl-D-glucosamine 1-phosphate + H+ + UTP -> Diphosphate + UDP-N-acetyl-D-glucosamine | cytosol | 2.7.7.23 | WP_077602848.1 or WP_077604200.1 | -
UAGCVT: UDP-N-acetylglucosamine 1-carboxyvinyltransferase | Phosphoenolpyruvate + UDP-N-acetyl-D-glucosamine -> Phosphate + UDP-N-acetyl-3-O-(1-carboxyvinyl)-D-glucosamine | cytosol | 2.5.1.7 | WP_077602235.1 or WP_077602264.1 | -
UAPGR: UDP-N-acetylenolpyruvoylglucosamine reductase | H+ + NADPH + UDP-N-acetyl-3-O-(1-carboxyvinyl)-D-glucosamine -> NADP+ + UDP-N-acetylmuramate | cytosol | 1.3.1.98 | WP_077604436.1 | -
UAMAS: UDP-N-acetylmuramoyl-L-alanine synthetase | L-Alanine + ATP + UDP-N-acetylmuramate -> ADP + H+ + Phosphate + UDP-N-acetylmuramoyl-L-alanine | cytosol | 6.3.2.8 | WP_077600902.1 | -
UAMAGS: UDP-N-acetylmuramoyl-L-alanyl-D-glutamate synthetase | ATP + D-Glutamate + UDP-N-acetylmuramoyl-L-alanine -> ADP + H+ + Phosphate + UDP-N-acetylmuramoyl-L-alanyl-D-glutamate | cytosol | 6.3.2.9 | WP_077601086.1 | -
UAAGDS: UDP-N-acetylmuramoyl-L-alanyl-D-glutamyl-meso-2,6-diaminopimelate synthetase | Meso-2,6-Diaminoheptanedioate + ATP + UDP-N-acetylmuramoyl-L-alanyl-D-glutamate -> ADP + H+ + Phosphate + UDP-N-acetylmuramoyl-L-alanyl-D-gamma-glutamyl-meso-2,6-diaminopimelate | cytosol | 6.3.2.13 | WP_077601083.1 or WP_077604818.1 | -
G1PCTYT: Alpha-D-glucose cytidylyltransferase | CTP + D-Glucose 1-phosphate + H+ <-> Diphosphate + CDP-glucose | cytosol | 2.7.7.33 | - | -
CDPGLC46DH: CDP glucose 4 6 dehydratase | CDP-glucose -> H2O + CDP-4-dehydro-6-deoxy-D-glucose | cytosol | 4.2.1.45 | - | -
CDP4D6DGLCRx: CDP 4 dehydro 6 deoxyglucose reductase | H+ + NADH + CDP-4-dehydro-6-deoxy-D-glucose -> H2O + NAD+ + CDP-4-dehydro-3-6-dideoxy-D-glucose | cytosol | - | - | -
CDPABEQS: CDP abequose synthase | H+ + NADH + CDP-4-dehydro-3-6-dideoxy-D-glucose -> NAD+ + CDP-abequose | cytosol | - | - | -
UDCPAT: Abequosyl transferase | CDP-abequose + Undecaprenyl diphosphate galactose-rhamnose-mannose -> CDP + H+ + Undecaprenyl diphosphate galactose-rhamnose-mannose-abequose | cytosol | - | - | -
OACT: O-antigen Acetyl-Transferase | Acetyl-CoA + Undecaprenyl diphosphate galactose-rhamnose-mannose-abequose -> CoA + Undecaprenyl diphosphate galactose-rhamnose-mannose-abequose-acetyl | cytosol | - | - | -
G1PTT: Glucose-1-phosphate thymidylyltransferase | DTTP + D-Glucose 1-phosphate + H+ -> DTDPglucose + Diphosphate | cytosol | 2.7.7.24 | WP_077600825.1 or WP_077602007.1 | -
TDPGDH: DTDPglucose 4,6-dehydratase | DTDPglucose -> DTDP-4-dehydro-6-deoxy-D-glucose + H2O | cytosol | 4.2.1.46 | WP_077602008.1 | -
TDPDRE: DTDP-4-dehydrorhamnose 3,5-epimerase | DTDP-4-dehydro-6-deoxy-D-glucose -> DTDP-4-dehydro-6-deoxy-L-mannose | cytosol | 5.1.3.13 | - | -
TDPDRR: DTDP-4-dehydrorhamnose reductase | DTDP-4-dehydro-6-deoxy-L-mannose + H+ + NADPH -> DTDP-L-rhamnose + NADP+ | cytosol | 1.1.1.133 | - | -
UDCPRT: Rhamnosyl transferase | DTDP-L-rhamnose + Undecaprenyl diphosphate galactose -> DTDP + H+ + Undecaprenyl diphosphate galactose-rhamnose | cytosol | - | - | -
UDCPMT: Mannosyl transferase | GDP-D-mannose + Undecaprenyl diphosphate galactose-rhamnose -> GDP + H+ + Undecaprenyl diphosphate galactose-rhamnose-mannose | cytosol | - | - | -
GALUi: UTP-glucose-1-phosphate uridylyltransferase (irreversible) | D-Glucose 1-phosphate + H+ + UTP -> Diphosphate + UDPglucose | cytosol | 2.7.7.9 | WP_077600821.1 | -
UDPGD: UDPglucose 6-dehydrogenase | H2O + 2 NAD+ + UDPglucose -> 3 H+ + 2 NADH + UDP-D-glucuronate | cytosol | 1.1.1.22 | WP_077601549.1 | -
GF6PTA: Glutamine-fructose-6-phosphate transaminase | D-Fructose 6-phosphate + L-Glutamine -> D-Glucosamine 6-phosphate + L-Glutamate | cytosol | 2.6.1.16 | WP_077601631.1 or WP_077601732.1 or WP_077604996.1 | -
PGAMT: Phosphoglucosamine mutase | D-Glucosamine 1-phosphate <-> D-Glucosamine 6-phosphate | cytosol | 5.4.2.10 | WP_077605001.1 | -
GLUR: Glutamate racemase | D-Glutamate <-> L-Glutamate | cytosol | 5.1.1.3 | WP_077603198.1 | -
MAN1PT2: Mannose-1-phosphate guanylyltransferase (GDP) | GDP + H+ + D-Mannose 1-phosphate -> GDP-D-mannose + Phosphate | cytosol | 2.7.7.22 | - | -
MDDCP5ex: Murein D,D-carboxypeptidase (murein5p3p) (periplasm) | H2O + Two linked disacharide pentapeptide and tripeptide murein units (uncrosslinked, middle of chain) -> D-Alanine + Two linked disacharide tetrapeptide and tripeptide murein units (uncrosslinked, middle of chain) | extracellular space | 3.4.16.4 | WP_077603083.1 | -
MI1PP: Myo-inositol 1-phosphatase | H2O + 1D-myo-Inositol 1-phosphate -> Myo-Inositol + Phosphate | cytosol | 3.1.3.25 | WP_077601044.1 | -
MPTGex: Murein polymerizing transglycosylase | 2 Undecaprenyl-diphospho-N-acetylmuramoyl-(N-acetylglucosamine)-L-ala-D-glu-meso-2,6-diaminopimeloyl-D-ala-D-ala -> 2 H+ + Two linked disacharide pentapeptide murein units (uncrosslinked, middle of chain) + 2 Undecaprenyl diphosphate | extracellular space | - | WP_077603004.1 | -
MCTP1Aex: Murein crosslinking transpeptidase 1A:(A2pm->D-ala) (periplasm) | Two linked disacharide pentapeptide murein units (uncrosslinked, middle of chain) -> D-Alanine + Two disacharide linked murein units, pentapeptide crosslinked tetrapeptide (A2pm->D-ala) (middle of chain) | extracellular space | - | WP_077603004.1 | -
MDDCP1ex: Murein D,D-carboxypeptidase (murein5px4p) (periplasm) | H2O + Two disacharide linked murein units, pentapeptide crosslinked tetrapeptide (A2pm->D-ala) (middle of chain) -> D-Alanine + Two disacharide linked murein units, tetrapeptide corsslinked tetrapeptide (A2pm->D-ala) (middle of chain) | extracellular space | 3.4.16.4 | WP_077603083.1 | -
MCTP1Bex: Murein crosslinking transpeptidase 1B:(A2pm->A2pm) (periplasm) | Two linked disacharide pentapeptide murein units (uncrosslinked, middle of chain) -> D-Alanyl-D-alanine + Two disacharide linked murein units, pentapeptide corsslinked tripeptide (A2pm->A2pm) (middle of chain) | extracellular space | - | WP_077603004.1 | -
MDDCP3ex: Murein D,D-carboxypeptidase (murein5p5p) (periplasm) | H2O + Two linked disacharide pentapeptide murein units (uncrosslinked, middle of chain) -> D-Alanine + Two linked disacharide pentapeptide and tetrapeptide murein units (uncrosslinked, middle of chain) | extracellular space | 3.4.16.4 | WP_077603083.1 | -
MDDCP4ex: Murein D,D-carboxypeptidase (murein5p4p) (periplasm) | H2O + Two linked disacharide pentapeptide and tetrapeptide murein units (uncrosslinked, middle of chain) -> D-Alanine + Two linked disacharide tetrapeptide murein units (uncrosslinked, middle of chain) | extracellular space | 3.4.16.4 | WP_077603083.1 | -
MPTG2ex: Murein polymerizing transglycosylase 2 (three linked units) | Two linked disacharide pentapeptide murein units (uncrosslinked, middle of chain) + Undecaprenyl-diphospho-N-acetylmuramoyl-(N-acetylglucosamine)-L-ala-D-glu-meso-2,6-diaminopimeloyl-D-ala-D-ala -> H+ + Three linked disacharide pentapeptide murein units (uncrosslinked, middle of chain) + Undecaprenyl diphosphate | extracellular space | - | WP_077603004.1 | -
MCTP2Aex: Murein crosslinking transpeptidase 1A:(A2pm->D-ala) (periplasm) | Three linked disacharide pentapeptide murein units (uncrosslinked, middle of chain) -> 2 D-Alanine + Three disacharide linked murein units (pentapeptide crosslinked tetrapeptide (A2pm->D-ala) tetrapeptide corsslinked tetrapeptide (A2pm->D-ala)) (middle of chain) | extracellular space | - | WP_077603004.1 | -
MDDCP2ex: Murein D,D-carboxypeptidase (murein5px4px4p) (periplasm) | H2O + Three disacharide linked murein units (pentapeptide crosslinked tetrapeptide (A2pm->D-ala) tetrapeptide corsslinked tetrapeptide (A2pm->D-ala)) (middle of chain) -> D-Alanine + Three disacharide linked murein units (tetrapeptide crosslinked tetrapeptide (A2pm->D-ala) & tetrapeptide corsslinked tetrapeptide (A2pm->D-ala)) (middle of chain) | extracellular space | 3.4.16.4 | WP_077603083.1 | -
UDCPDPex: Undecaprenyl-diphosphatase (periplasm) | H2O + Undecaprenyl diphosphate -> H+ + Phosphate + Undecaprenyl phosphate | extracellular space | - | WP_077600919.1 | -
UDCPDP: Undecaprenyl-diphosphatase | H2O + Undecaprenyl diphosphate -> H+ + Phosphate + Undecaprenyl phosphate | cytosol | - | WP_077600919.1 | -
UDCPGT: Undecaprenol-phosphate galactosephosphotransferase | 2 H+ + Undecaprenyl phosphate + UDPgalactose -> UMP + Undecaprenyl diphosphate galactose | cytosol | - | - | -

Genes: WP_077601724.1, WP_077603508.1, WP_077604156.1, WP_077603540.1, WP_077604766.1, WP_077603280.1, WP_077601040.1, WP_077604705.1, WP_077604706.1, WP_077602330.1, WP_077601832.1, WP_077604765.1, WP_077602848.1, WP_077604200.1, WP_077600825.1, WP_077602007.1, WP_077600821.1, WP_077601631.1, WP_077601732.1, WP_077604996.1, WP_077603198.1, WP_077603004.1, WP_077603083.1, WP_077601044.1, WP_077601085.1, WP_077605001.1, WP_077602008.1, WP_077601083.1, WP_077604818.1, WP_077602235.1, WP_077602264.1, WP_077603360.1, WP_077601086.1, WP_077600902.1, WP_077604436.1, WP_077600919.1, WP_077601549.1, WP_077601084.1